Organism: Lactuca sativa
Source: MapMan bin assignment (PLAZA 5.0)

Genes assigned to this bin (1):
- Lsat_1_v5_gn_5_59321

MapMan bin: Chromatin organisation > nucleosome remodeling > other chromatin remodeling activities > SSO1653-like group > chromatin remodeling factor (Mot1)
Identifier: 12.4.8.2.2
Parent bin: Chromatin organisation > nucleosome remodeling > other chromatin remodeling activities > SSO1653-like group
